A KEGG organism pathway
Organism: Castellaniella sp. MT123 (Prokaryotes > Bacteria > Betaproteobacteria > Castellaniella)
Derived from the reference map by orthology, which does not show that the pathway is active here.
Only part of this genome's gene assignments is listed here.

## Reaction sequence 1 (genes listed for only part of it)
1) L-Methionine => S-Adenosyl-L-methionine. Orthophosphate + Diphosphate + S-Adenosyl-L-methionine <=> ATP + L-Methionine + H2O (R00177, EC 2.5.1.6). Catalysed by S-adenosylmethionine synthetase: metK (ABCV34_13480).
2) S-Adenosyl-L-methionine => S-Adenosyl-L-homocysteine. Reaction R04858.
3) S-Adenosyl-L-homocysteine => L-Homocysteine. S-Adenosyl-L-homocysteine + H2O <=> Adenosine + L-Homocysteine (R00192, EC 3.13.2.1). Catalysed by adenosylhomocysteinase: ahcY (ABCV34_13540).
4) L-Serine + L-Homocysteine => L-Cystathionine. Reaction R01290.

## Further reactions
  5,10-Methylenetetrahydrofolate <=> 5,10-Methenyltetrahydrofolate. 5,10-Methylenetetrahydrofolate + NADP+ <=> 5,10-Methenyltetrahydrofolate + NADPH (R01220, EC 1.5.1.5). Catalysed by methylenetetrahydrofolate dehydrogenase (NADP+) / methenyltetrahydrofolate cyclohydrolase: folD (ABCV34_04175).
  5,10-Methenyltetrahydrofolate <=> 10-Formyltetrahydrofolate. 5,10-Methenyltetrahydrofolate + H2O <=> 10-Formyltetrahydrofolate + H+ (R01655, EC 3.5.4.9). Catalysed by methylenetetrahydrofolate dehydrogenase (NADP+) / methenyltetrahydrofolate cyclohydrolase: folD.
  Tetrahydrofolate <=> 5,10-Methylenetetrahydrofolate. [Protein]-S8-aminomethyldihydrolipoyllysine + Tetrahydrofolate <=> Dihydrolipoylprotein + 5,10-Methylenetetrahydrofolate + Ammonia (R04125, EC 2.1.2.10). Catalysed by glycine cleavage system T protein (aminomethyltransferase): gcvT (ABCV34_08845).
  5,10-Methenyltetrahydrofolate => Folinic acid. Folinic acid <=> 5,10-Methenyltetrahydrofolate + H2O (R02300, EC 2.1.2.10). Catalysed by glycine cleavage system T protein (aminomethyltransferase): gcvT.
  10-Formyltetrahydrofolate => Tetrahydrofolate. 10-Formyltetrahydrofolate + H2O <=> Formate + Tetrahydrofolate (R00944, EC 3.5.1.10). Catalysed by formyltetrahydrofolate deformylase: purU (ABCV34_00645), purU (ABCV34_06320).
  10-Formyltetrahydrofolate <=> Tetrahydrofolate. 10-Formyltetrahydrofolate + 1-(5'-Phosphoribosyl)-5-amino-4-imidazolecarboxamide <=> Tetrahydrofolate + 1-(5'-Phosphoribosyl)-5-formamido-4-imidazolecarboxamide (R04560, EC 2.1.2.3). Catalysed by phosphoribosylaminoimidazolecarboxamide formyltransferase / IMP cyclohydrolase: purH (ABCV34_07970).

## Other genes on the map
  lpdA (ABCV34_01730): dihydrolipoyl dehydrogenase [K00382; EC 1.8.1.4]

Name of this pathway: One carbon pool by folate - Castellaniella sp. MT123
KEGG pathway cast00670
Class: Metabolism > Metabolism of cofactors and vitamins
